# Protein homeostasis > ubiquitin-proteasome system > ubiquitin-fold protein conjugation > Cullin-based ubiquitylation complexes > SKP1-CUL1-FBX (SCF) E3 ubiquitin ligase complexes > F-BOX substrate adaptor activities > substrate adaptor (EDL)

Organism: Vaccinium macrocarpon
Source: MapMan bin assignment (PLAZA 5.0)

Genes assigned to this bin (3):
- vmacro02550
- vmacro05663
- vmacro18161

Identifier: 19.2.2.8.1.4.2
Parent bin: Protein homeostasis > ubiquitin-proteasome system > ubiquitin-fold protein conjugation > Cullin-based ubiquitylation complexes > SKP1-CUL1-FBX (SCF) E3 ubiquitin ligase complexes > F-BOX substrate adaptor activities
